Organism: Streptomyces corynorhini. Proteins placed by automatic annotation (unreviewed entries).

Sub-pathway: pyridoxine 5'-phosphate from D-erythrose 4-phosphate
Step 3 of 5: phosphoserine transaminase (EC 2.6.1.52). Genes: serC (DVH02_06030, A0A370BI21)
  4-(phosphooxy)-L-threonine + 2-oxoglutarate = (R)-3-hydroxy-2-oxo-4-phosphooxybutanoate + L-glutamate [RHEA:16573]
  O-phospho-L-serine + 2-oxoglutarate = 3-phosphooxypyruvate + L-glutamate [RHEA:14329]

Pathway: pyridoxine 5'-phosphate biosynthesis (cofactor biosynthesis) in Streptomyces corynorhini.
